One subsystem of EMBL GEMs Streptomyces canus DSM 40275, a genome-scale metabolic model of Streptomyces canus DSM 40275: 14 reactions and 21 genes.
The model file names no subsystems; reactions are grouped by the subsystem or pathway that their identifiers have in BiGG, VMH, KEGG or MetaCyc, so a group may be only a fragment of its pathway.

- CoA + S Succinyldihydrolipoamide → Succinyl-CoA + Dihydrolipoamide in the cytosol. Oxoglutarate dehydrogenase (dihydrolipoamide S-succinyltransferase) (EC 2.3.1.61), encoded by WP_062037699.1.
- ATP + CoA + Succinate ⇌ ADP + Phosphate + Succinyl-CoA in the cytosol. Succinyl-CoA synthetase (ADP-forming) (EC 6.2.1.5), encoded by WP_046261564.1 and WP_062047521.1.
- Fumarate + Menaquinol 8 → Menaquinone 8 + Succinate in the cytosol. Fumarate reductase, encoded by (sdhC and WP_057607755.1 and WP_062046039.1 and WP_062047404.1) or (sdhC and WP_057607755.1 and WP_062046040.1 and WP_062047404.1) or (sdhC and WP_057607755.1 and WP_062047404.1 and WP_062047407.1).
- 2-Demethylmenaquinol 8 + Fumarate → 2-Demethylmenaquinone 8 + Succinate in the cytosol. Fumarate reductase (EC 1.3.99.1), encoded by (sdhC and WP_057607755.1 and WP_062046039.1 and WP_062047404.1) or (sdhC and WP_057607755.1 and WP_062046040.1 and WP_062047404.1) or (sdhC and WP_057607755.1 and WP_062047404.1 and WP_062047407.1).
- Fumarate + H2O ⇌ L-Malate in the cytosol. Fumarase (EC 4.2.1.2), encoded by WP_062046019.1 or WP_079162967.1.
- L-Malate + NAD+ ⇌ H+ + NADH + Oxaloacetate in the cytosol. Malate dehydrogenase (EC 1.1.1.37), encoded by WP_059204831.1.
- Acetyl-CoA + H2O + Oxaloacetate → Citrate + CoA + H+ in the cytosol. Citrate synthase (EC 2.3.3.3), encoded by WP_059206642.1 or WP_062035969.1 or WP_062035970.1 or WP_062049527.1.
- Citrate ⇌ Isocitrate in the cytosol. Aconitase (EC 4.2.1.3), encoded by WP_062036099.1 or WP_062050455.1.
- Cis-Aconitate + H2O ⇌ Isocitrate in the cytosol. Aconitase (half-reaction B, Isocitrate hydro-lyase) (EC 4.2.1.3), encoded by WP_062050455.1.
- Isocitrate + NADP+ ⇌ 2-Oxoglutarate + CO2 + NADPH in the cytosol. Isocitrate dehydrogenase (NADP) (EC 1.1.1.42), encoded by WP_062048943.1.
- 2-Oxoglutarate + H+ → CO2 + Succinic semialdehyde in the cytosol. 2 oxoglutarate decarboxylase (EC 4.1.1.71), encoded by WP_062046161.1.
- Citrate ⇌ Cis-Aconitate + H2O in the cytosol. Aconitase (half-reaction A, Citrate hydro-lyase) (EC 4.2.1.3), encoded by WP_062050455.1.
- Citrate → Acetate + Oxaloacetate in the cytosol. Citrate lyase (EC 4.1.3.6), encoded by WP_062038050.1.
- FADH2 + Fumarate → FAD + Succinate in the cytosol. Succinate dehydrogenase (EC 1.3.5.1), encoded by (sdhC and WP_057607755.1 and WP_062046039.1 and WP_062047404.1) or (sdhC and WP_057607755.1 and WP_062046040.1 and WP_062047404.1) or (sdhC and WP_057607755.1 and WP_062047404.1 and WP_062047407.1).

Genes: WP_062036099.1, WP_062050455.1, WP_062037699.1, WP_062038050.1, WP_059206642.1, WP_062035969.1, WP_062035970.1, WP_062049527.1, sdhC, WP_057607755.1, WP_062046039.1, WP_062047404.1, WP_062046040.1, WP_062047407.1, WP_062046019.1, WP_079162967.1, WP_062048943.1, WP_059204831.1, WP_062046161.1, WP_046261564.1, WP_062047521.1

Subsystem: Citric Acid Cycle